Lysine degradation - Hemiscyllium ocellatum (epaulette shark)
KEGG pathway hoc00310
Organism: Hemiscyllium ocellatum (epaulette shark) (Eukaryotes > Animals > other Vertebrates > Cartilaginous fishes)
Projected from a reference pathway through KEGG orthologs, so not all of it need apply to this organism.
Class: Metabolism > Amino acid metabolism

## Lysine degradation, lysine => saccharopine => acetoacetyl-CoA (module M00032, complete in this genome)
1) L-Lysine => N6-(L-1,3-Dicarboxypropyl)-L-lysine. N6-(L-1,3-Dicarboxypropyl)-L-lysine + NADP+ + H2O <=> L-Lysine + 2-Oxoglutarate + NADPH + H+ (R00716, EC 1.5.1.8). Catalysed by alpha-aminoadipic semialdehyde synthase: aass (132824761).
2) N6-(L-1,3-Dicarboxypropyl)-L-lysine <=> L-2-Aminoadipate 6-semialdehyde. N6-(L-1,3-Dicarboxypropyl)-L-lysine + NAD+ + H2O <=> L-Glutamate + L-2-Aminoadipate 6-semialdehyde + NADH + H+ (R02313, EC 1.5.1.9). Catalysed by alpha-aminoadipic semialdehyde synthase: aass.
3) L-2-Aminoadipate 6-semialdehyde => L-2-Aminoadipate. L-2-Aminoadipate 6-semialdehyde + NAD+ + H2O <=> L-2-Aminoadipate + NADH + H+ (R03102, EC 1.2.1.31). Catalysed by aldehyde dehydrogenase family 7 member A1: aldh7a1 (132823781). Alternatively: L-2-Aminoadipate 6-semialdehyde + NADP+ + H2O <=> L-2-Aminoadipate + NADPH + H+ (R03103, EC 1.2.1.31). Catalysed by aldehyde dehydrogenase family 7 member A1: aldh7a1.
4) L-2-Aminoadipate <=> 2-Oxoadipate. L-2-Aminoadipate + 2-Oxoglutarate <=> 2-Oxoadipate + L-Glutamate (R01939, EC 2.6.1.39). Catalysed by kynurenine/2-aminoadipate aminotransferase: aadat (132821959).
5) 2-Oxoadipate + Enzyme N6-(lipoyl)lysine => [Dihydrolipoyllysine-residue succinyltransferase] S-glutaryldihydrolipoyllysine. 2-Oxoadipate + Enzyme N6-(lipoyl)lysine <=> [Dihydrolipoyllysine-residue succinyltransferase] S-glutaryldihydrolipoyllysine + CO2 (R01940, EC 1.2.4.-). Catalysed by 2-oxoadipate dehydrogenase E1 component: dhtkd1 (132826644). Alternatively: 2-Oxoadipate + Thiamin diphosphate <=> 4-Carboxy-1-hydroxybutyryl-ThPP + CO2 (R13166, EC 1.2.4.-). Catalysed by 2-oxoadipate dehydrogenase E1 component: dhtkd1. Then: 4-Carboxy-1-hydroxybutyryl-ThPP + Enzyme N6-(lipoyl)lysine <=> [Dihydrolipoyllysine-residue succinyltransferase] S-glutaryldihydrolipoyllysine + Thiamin diphosphate (R13167, EC 1.2.4.-). Catalysed by 2-oxoadipate dehydrogenase E1 component: dhtkd1.
6) [Dihydrolipoyllysine-residue succinyltransferase] S-glutaryldihydrolipoyllysine => Glutaryl-CoA. Glutaryl-CoA + Enzyme N6-(dihydrolipoyl)lysine <=> CoA + [Dihydrolipoyllysine-residue succinyltransferase] S-glutaryldihydrolipoyllysine (R02571, EC 2.3.1.61). Catalysed by 2-oxoglutarate dehydrogenase E2 component (dihydrolipoamide succinyltransferase): dlst (132818400).
- Alternative to steps 5-6: 2-Oxoadipate => Glutaryl-CoA. 2-Oxoadipate + CoA + NAD+ <=> Glutaryl-CoA + CO2 + NADH + H+ (R01933, EC 1.2.1.-). Catalysed by dihydrolipoyl dehydrogenase: dldh (132826818); 2-oxoglutarate dehydrogenase E2 component (dihydrolipoamide succinyltransferase): dlst; 2-oxoadipate dehydrogenase E1 component: dhtkd1.
7) New starting compound: Enzyme N6-(dihydrolipoyl)lysine => Enzyme N6-(lipoyl)lysine. Enzyme N6-(dihydrolipoyl)lysine + NAD+ <=> Enzyme N6-(lipoyl)lysine + NADH + H+ (R07618, EC 1.8.1.4). Catalysed by dihydrolipoyl dehydrogenase: dldh.
8) From the product of step 6: Glutaryl-CoA => Crotonoyl-CoA. Glutaryl-CoA + Electron-transferring flavoprotein <=> Crotonoyl-CoA + Reduced electron-transferring flavoprotein + CO2 (R02488, EC 1.3.8.6). Catalysed by glutaryl-CoA dehydrogenase: 132835983.
9) Crotonoyl-CoA => (S)-3-Hydroxybutanoyl-CoA. (S)-3-Hydroxybutanoyl-CoA <=> Crotonoyl-CoA + H2O (R03026, EC 4.2.1.17). Catalysed by enoyl-CoA hydratase: echs1 (132834933); enoyl-CoA hydratase / long-chain 3-hydroxyacyl-CoA dehydrogenase: 132835039.
10) (S)-3-Hydroxybutanoyl-CoA <=> Acetoacetyl-CoA. (S)-3-Hydroxybutanoyl-CoA + NAD+ <=> Acetoacetyl-CoA + NADH + H+ (R01975, EC 1.1.1.35). Catalysed by 3-hydroxyacyl-CoA dehydrogenase: hadh (132833228).

## Further reactions
- Acetoacetyl-CoA => Acetyl-CoA. 2 Acetyl-CoA <=> CoA + Acetoacetyl-CoA (R00238, EC 2.3.1.9). Catalysed by acetyl-CoA C-acetyltransferase: acat1 (132816453), acat2 (132819463).
- L-Pipecolate => (S)-2,3,4,5-Tetrahydropyridine-2-carboxylate. L-Pipecolate + Oxygen <=> (S)-2,3,4,5-Tetrahydropyridine-2-carboxylate + Hydrogen peroxide (R02204, EC 1.5.3.7). Catalysed by sarcosine oxidase / L-pipecolate oxidase: pipox (132830328).
- Protein lysine => Procollagen 5-hydroxy-L-lysine. Protein lysine + 2-Oxoglutarate + Oxygen <=> Procollagen 5-hydroxy-L-lysine + Succinate + CO2 (R03376, EC 1.14.11.4). Catalysed by procollagen-lysine,2-oxoglutarate 5-dioxygenase 1: plod1a (132833818); procollagen-lysine,2-oxoglutarate 5-dioxygenase 2: plod2 (132821770); lysyl hydroxylase/galactosyltransferase/glucosyltransferase: plod3 (132835223).
- Procollagen 5-hydroxy-L-lysine => 5-(D-Galactosyloxy)-L-lysine-procollagen. UDP-alpha-D-galactose + Procollagen 5-hydroxy-L-lysine <=> UDP + 5-(D-Galactosyloxy)-L-lysine-procollagen (R03380, EC 2.4.1.50). Catalysed by collagen beta-1,O-galactosyltransferase: 132818958, cercam (132825903), colgalt1a (132835816); lysyl hydroxylase/galactosyltransferase/glucosyltransferase: plod3.
- L-Hydroxylysine => 5-Phosphooxy-L-lysine. GTP + L-Hydroxylysine <=> GDP + 5-Phosphooxy-L-lysine (R03378, EC 2.7.1.81). Catalysed by hydroxylysine kinase: 132834686, 132834773, 132834775, 132834825.
- 5-Phosphooxy-L-lysine => L-2-Aminoadipate 6-semialdehyde. 5-Phosphooxy-L-lysine + H2O <=> L-2-Aminoadipate 6-semialdehyde + Ammonia + Orthophosphate (R10270, EC 4.2.3.134). Catalysed by 5-phosphonooxy-L-lysine phospho-lyase: phykpl (132823405).
- Protein lysine => Protein N6-methyl-L-lysine. Protein lysine + S-Adenosyl-L-methionine <=> Protein N6-methyl-L-lysine + S-Adenosyl-L-homocysteine (R03875, EC 2.1.1.354, 2.1.1.355, 2.1.1.356, 2.1.1.357, 2.1.1.359, 2.1.1.360, 2.1.1.361, 2.1.1.364, 2.1.1.367, 2.1.1.370, 2.1.1.371, 2.1.1.60). Catalysed by [histone H3]-lysine9 N-methyltransferase (ecotropic virus integration site 1 protein): mecom (132821741), 132821742; [histone H3]-lysine4 N-trimethyltransferase ASH1L: ash1l (132805626); [histone H3]-lysine4 N-trimethyltransferase MLL1: kmt2a (132829694); [histone H3]-lysine4 N-trimethyltransferase MLL2: kmt2d (132805781); [histone H3]-lysine4 N-trimethyltransferase MLL3: kmt2ca (132815844); [histone H3]-lysine4 N-trimethyltransferase MLL5: kmt2e (132826706); [histone H3]-lysine9 N-trimethyltransferase SUV39H: 132826634; [histone H3]-lysine9 N-trimethyltransferase EHMT: 132825820, 132832838; [histone H3]-lysine4 N-trimethyltransferase SETD1: setd1ba (132827128); [histone H3]-lysine36 N-trimethyltransferase: setd2 (132815050); [histone H3]-lysine36 N-dimethyltransferase NSD2: nsd2 (132828851); [histone H3]-lysine4 N-dimethyltransferase / [histone H3]-lysine27 N-dimethyltransferase: nsd3 (132837021); [histone H3]-lysine4/36 N-trimethyltransferase SMYD: smyd2a (132819409), smyd3 (132819664), 132825231; [histone H3]-lysine79 N-trimethyltransferase: dot1l (132828878); [histone H4]-lysine20 N-methyltransferase SETD8: 132827003; [histone H3]-lysine27 N-trimethyltransferase EZH2: ezh2 (132815737); [histone H3]-lysine4 N-methyltransferase: setd7 (132833222); [histone H3]-lysine9 N-trimethyltransferase PRDM2: prdm2b (132833797); [histone H3]-lysine36 N-dimethyltransferase SETMAR: setmar (132822389); [histone H3]-lysine4 N-trimethyltransferase MLL4: 132808782; [histone H3]-lysine36 N-dimethyltransferase NSD1: nsd1a (132823306); [histone H3]-lysine27 N-trimethyltransferase EZH1: ezh1 (132830997); [histone H3]-lysine9 N-trimethyltransferase SETDB2: setdb2 (132820970); calmodulin-lysine N-methyltransferase: camkmt (132819713); [histone H4]-lysine20 N-methyltransferase PRDM6: prdm6 (132827953); [histone H3]-lysine4 N-trimethyltransferase PRDM7/9: 132824358, 132824511, 132833994; [histone H3]-lysine9 N-methyltransferase: prdm16 (132833788).
- Protein N6-methyl-L-lysine => Protein N6,N6-dimethyl-L-lysine. S-Adenosyl-L-methionine + Protein N6-methyl-L-lysine <=> S-Adenosyl-L-homocysteine + Protein N6,N6-dimethyl-L-lysine (R04866, EC 2.1.1.354, 2.1.1.355, 2.1.1.356, 2.1.1.357, 2.1.1.359, 2.1.1.360, 2.1.1.362, 2.1.1.370, 2.1.1.371, 2.1.1.60). Catalysed by [histone H3]-lysine4 N-trimethyltransferase ASH1L: ash1l; [histone H3]-lysine4 N-trimethyltransferase MLL1: kmt2a; [histone H3]-lysine4 N-trimethyltransferase MLL2: kmt2d; [histone H3]-lysine4 N-trimethyltransferase MLL3: kmt2ca; [histone H3]-lysine4 N-trimethyltransferase MLL5: kmt2e; [histone H3]-lysine9 N-trimethyltransferase SUV39H: 132826634; [histone H3]-lysine9 N-trimethyltransferase EHMT: 132825820, 132832838; [histone H3]-lysine4 N-trimethyltransferase SETD1: setd1ba; [histone H3]-lysine36 N-trimethyltransferase: setd2; [histone H3]-lysine36 N-dimethyltransferase NSD2: nsd2; [histone H3]-lysine4 N-dimethyltransferase / [histone H3]-lysine27 N-dimethyltransferase: nsd3; [histone H3]-lysine4/36 N-trimethyltransferase SMYD: smyd2a, smyd3, 132825231; [histone H3]-lysine79 N-trimethyltransferase: dot1l; [histone H4]-N-methyl-L-lysine20 N-methyltransferase: kmt5b (132824425), 132831255; [histone H3]-lysine27 N-trimethyltransferase EZH2: ezh2; [histone H3]-lysine9 N-trimethyltransferase PRDM2: prdm2b; [histone H3]-lysine36 N-dimethyltransferase SETMAR: setmar; [histone H3]-lysine4 N-trimethyltransferase MLL4: 132808782; [histone H3]-lysine36 N-dimethyltransferase NSD1: nsd1a; [histone H3]-lysine27 N-trimethyltransferase EZH1: ezh1; [histone H3]-lysine9 N-trimethyltransferase SETDB2: setdb2; calmodulin-lysine N-methyltransferase: camkmt; [histone H3]-lysine4 N-trimethyltransferase PRDM7/9: 132824358, 132824511, 132833994.
- Protein N6,N6-dimethyl-L-lysine => Protein N6,N6,N6-trimethyl-L-lysine. S-Adenosyl-L-methionine + Protein N6,N6-dimethyl-L-lysine <=> S-Adenosyl-L-homocysteine + Protein N6,N6,N6-trimethyl-L-lysine (R04867, EC 2.1.1.354, 2.1.1.355, 2.1.1.356, 2.1.1.359, 2.1.1.360, 2.1.1.366, 2.1.1.60). Catalysed by [histone H3]-lysine4 N-trimethyltransferase ASH1L: ash1l; [histone H3]-lysine4 N-trimethyltransferase MLL1: kmt2a; [histone H3]-lysine4 N-trimethyltransferase MLL2: kmt2d; [histone H3]-lysine4 N-trimethyltransferase MLL3: kmt2ca; [histone H3]-lysine4 N-trimethyltransferase MLL5: kmt2e; [histone H3]-lysine9 N-trimethyltransferase SUV39H: 132826634; [histone H3]-lysine9 N-trimethyltransferase EHMT: 132825820, 132832838; [histone H3]-N6,N6-dimethyl-lysine9 N-methyltransferase: setdb1b (132805644); [histone H3]-lysine4 N-trimethyltransferase SETD1: setd1ba; [histone H3]-lysine36 N-trimethyltransferase: setd2; [histone H3]-lysine36 N-dimethyltransferase NSD2: nsd2; [histone H3]-lysine4 N-dimethyltransferase / [histone H3]-lysine27 N-dimethyltransferase: nsd3; [histone H3]-lysine4/36 N-trimethyltransferase SMYD: smyd2a, smyd3, 132825231; [histone H3]-lysine79 N-trimethyltransferase: dot1l; [histone H3]-lysine27 N-trimethyltransferase EZH2: ezh2; [histone H3]-lysine9 N-trimethyltransferase PRDM2: prdm2b; [histone H3]-lysine4 N-trimethyltransferase MLL4: 132808782; [histone H3]-lysine36 N-dimethyltransferase NSD1: nsd1a; [histone H3]-lysine27 N-trimethyltransferase EZH1: ezh1; [histone H3]-lysine9 N-trimethyltransferase SETDB2: setdb2; calmodulin-lysine N-methyltransferase: camkmt; [histone H3]-lysine4 N-trimethyltransferase PRDM7/9: 132824358, 132824511, 132833994.
- N6,N6,N6-Trimethyl-L-lysine => (3S)-3-Hydroxy-N6,N6,N6-trimethyl-L-lysine. N6,N6,N6-Trimethyl-L-lysine + 2-Oxoglutarate + Oxygen <=> (3S)-3-Hydroxy-N6,N6,N6-trimethyl-L-lysine + Succinate + CO2 (R03451, EC 1.14.11.8). Catalysed by trimethyllysine dioxygenase: tmlhe (132820493).
- 4-Trimethylammoniobutanal => 4-Trimethylammoniobutanoate. 4-Trimethylammoniobutanal + NAD+ + H2O <=> 4-Trimethylammoniobutanoate + NADH + H+ (R03283, EC 1.2.1.3, 1.2.1.47). Catalysed by aldehyde dehydrogenase (NAD+): 132827074, 132830201, 132830589, 132831435; aldehyde dehydrogenase family 9 member A1: aldh9a1a.1 (132818970); aldehyde dehydrogenase family 7 member A1: aldh7a1.
- 4-Trimethylammoniobutanoate => Carnitine. 4-Trimethylammoniobutanoate + 2-Oxoglutarate + Oxygen <=> Carnitine + Succinate + CO2 (R02397, EC 1.14.11.1). Catalysed by gamma-butyrobetaine dioxygenase: bbox1 (132824501).

## Modules complete in this genome
- Lysine degradation, lysine => saccharopine => acetoacetyl-CoA (M00032)
